One subsystem of EMBL GEMs Bizionia echini DSM 23925, a genome-scale metabolic model of Bizionia echini DSM 23925: 6 reactions and 3 genes.
The model file names no subsystems; reactions are grouped by the subsystem or pathway that their identifiers have in BiGG, VMH, KEGG or MetaCyc, so a group may be only a fragment of its pathway.

- Flavin adenine dinucleotide reduced + O2 + 4-Hydroxyphenylacetate → Flavin adenine dinucleotide oxidized + H2O + 3-4-Dihydroxyphenylacetate in the cytosol. 4 hydroxyphenylacetate 3 monooxygenase FADH2 (EC 1.14.14.9), no gene assigned.
- O2 + 3-4-Dihydroxyphenylacetate → H+ + 2-Hydroxy-5-carboxymethylmuconate-Semialdehyde in the cytosol. 3 4 dihydroxyphenylacetate 2 3 dioxygenase (EC 1.13.11.15), encoded by WP_092205789.1.
- H2O + Nicotinamide adenine dinucleotide + 2-Hydroxy-5-carboxymethylmuconate-Semialdehyde → 2 H+ + Nicotinamide adenine dinucleotide - reduced + 5-Carboxymethyl-2-hydroxymuconate in the cytosol. 4 carboxy 2 hydroxymuconate 6 semialdehyde dehydrogenase (EC 1.2.1.60), encoded by WP_092209472.1.
- H+ + 5-Carboxy-2-oxohept-3-enedioate → CO2 + 2-Hydroxyhepta-2-4-dienedioate in the cytosol. 5 carboxy 2 oxohept 3 enedioate decarboxylation, encoded by WP_092209692.1.
- H2O + 2-Hydroxyhepta-2-4-dienedioate → 4-Hydroxy-2-ketopimelate in the cytosol. 2hh24dd hydratase, no gene assigned.
- 4-Hydroxy-2-ketopimelate → Pyruvate + Succinic semialdehyde in the cytosol. 4h2kpi Lyase (EC 4.1.2.52), no gene assigned.

Genes: WP_092209472.1, WP_092205789.1, WP_092209692.1

Subsystem: 4 hydroxyphenylacetate catabolism